Purine synthesis in Alcaligenes faecalis subsp faecalis NBRC 13111
Subsystem of AGORA2 Alcaligenes faecalis subsp faecalis NBRC 13111, a genome-scale metabolic model of Alcaligenes faecalis subsp faecalis NBRC 13111, version 2.01. It holds 12 reactions and 12 genes.

reaction | equation | compartment | EC | gene rule | PMID
adenylsuccinate lyase | N6-(1,2-Dicarboxyethyl)-AMP ⇌ AMP + Fumarate | cytosol | 4.3.2.2 | g.239717.CDS.225 or g.239717.CDS.225 | -
adenylosuccinate lyase | (S)-2-[5-Amino-1-(5-phospho-D-ribosyl)imidazole-4-carboxamido]succinate ⇌ 5-Amino-1-(5-Phospho-D-ribosyl)imidazole-4-carboxamide + Fumarate | cytosol | 4.3.2.2 | g.239717.CDS.225 or g.239717.CDS.225 | -
Phosphoribosylaminoimidazolecarboxamide Formyltransferase | 10-Formyltetrahydrofolate + 5-Amino-1-(5-Phospho-D-ribosyl)imidazole-4-carboxamide ⇌ 5-Formamido-1-(5-phospho-D-ribosyl)imidazole-4-carboxamide + 5,6,7,8-Tetrahydrofolate | cytosol | 2.1.2.3 | g.239717.CDS.2779 and g.239717.CDS.2779 | -
IMP Cyclohydrolase | Water + IMP ⇌ 5-Formamido-1-(5-phospho-D-ribosyl)imidazole-4-carboxamide | cytosol | 2.1.2.3, 3.5.4.10 | g.239717.CDS.2779 and g.239717.CDS.2779 | -
Glutamine Phosphoribosyldiphosphate Amidotransferase | L-glutamine + Water + 5-Phospho-alpha-D-ribose 1-diphosphate → L-glutamate + Diphosphate + 5-Phospho-beta-D-ribosylamine | cytosol | 2.4.2.14 | g.239717.CDS.738 or g.239717.CDS.3652 | -
phosphoribosylglycinamide synthetase | ATP + Glycine + 5-Phospho-beta-D-ribosylamine → ADP + N1-(5-Phospho-D-ribosyl)glycinamide + proton + hydrogenphosphate | cytosol | 6.3.4.13 | g.239717.CDS.450 | -
phosphoribosylglycinamide formyltransferase, irreversible | 10-Formyltetrahydrofolate + N1-(5-Phospho-D-ribosyl)glycinamide → N2-Formyl-N1-(5-phospho-D-ribosyl)glycinamide + proton + 5,6,7,8-Tetrahydrofolate | cytosol | 2.1.2.2 | g.239717.CDS.3366 or g.239717.CDS.3366 | -
Phosphoribosylformylglycinamidine Synthase | ATP + N2-Formyl-N1-(5-phospho-D-ribosyl)glycinamide + L-glutamine + Water → ADP + 2-(Formamido)-N1-(5-phospho-D-ribosyl)acetamidine + L-glutamate + proton + hydrogenphosphate | cytosol | 6.3.5.3 | g.239717.CDS.838 and unknown gene and g.239717.CDS.838 | -
phosphoribosylaminoimidazole synthase | ATP + 2-(Formamido)-N1-(5-phospho-D-ribosyl)acetamidine → ADP + 5-amino-1-(5-phospho-D-ribosyl)imidazole + 2 proton + hydrogenphosphate | cytosol | 6.3.3.1 | g.239717.CDS.1634 or g.239717.CDS.1634 | -
Phosphoribosylaminoimidazole carboxylase | 5-amino-1-(5-phospho-D-ribosyl)imidazole + ATP + Bicarbonate → 5-amino-1-(5-phospho-D-ribosyl)imidazole-4-carboxylate + ADP + proton + hydrogenphosphate | cytosol | 4.1.1.21 | g.239717.CDS.1541 and g.239717.CDS.1099 | -
phosphoribosylaminoimidazolesuccinocarboxamide synthase | 5-amino-1-(5-phospho-D-ribosyl)imidazole-4-carboxylate + L-aspartate + ATP → (S)-2-[5-Amino-1-(5-phospho-D-ribosyl)imidazole-4-carboxamido]succinate + ADP + proton + hydrogenphosphate | cytosol | 6.3.2.6 | g.239717.CDS.1619 or g.239717.CDS.1634 | -
GAR transformylase-T | ATP + Formate + N1-(5-Phospho-D-ribosyl)glycinamide → ADP + N2-Formyl-N1-(5-phospho-D-ribosyl)glycinamide + proton + hydrogenphosphate | cytosol | 2.1.2.- | g.239717.CDS.349 | -

Genes: g.239717.CDS.225, g.239717.CDS.2779, g.239717.CDS.1541, g.239717.CDS.1099, g.239717.CDS.3366, g.239717.CDS.349, g.239717.CDS.738, g.239717.CDS.3652, g.239717.CDS.450, g.239717.CDS.1634, g.239717.CDS.1619, g.239717.CDS.838